Organism: Dyadobacter sediminis. Proteins placed by automatic annotation (unreviewed entries).

Sub-pathway: UDP from UMP (UMPK route)
Step 1 of 1: UMP kinase (EC 2.7.4.22). Genes: pyrH (FEM55_08700, A0A5R9KDX1)
  UMP + ATP = UDP + ADP [RHEA:24400]

Sub-pathway: CTP from UDP
Step 2 of 2: CTP synthase (glutamine hydrolyzing) (EC 6.3.4.2). Genes: pyrG (FEM55_03960, A0A5R9KJE9)
  UTP + L-glutamine + ATP + H2O = CTP + L-glutamate + ADP + phosphate + 2 H(+) [RHEA:26426]
  L-glutamine + H2O = L-glutamate + NH4(+) [RHEA:15889]
  UTP + NH4(+) + ATP = CTP + ADP + phosphate + 2 H(+) [RHEA:16597]

Pathway: CTP biosynthesis via de novo pathway (pyrimidine metabolism) in Dyadobacter sediminis.
